L-isoleucine biosynthesis in Bauldia litoralis

Class: Amino-acid biosynthesis. Proteins placed by automatic annotation (unreviewed entries).

Sub-pathway: 2-oxobutanoate from pyruvate
Step 1 of 3: (R)-citramalate synthase (EC 2.3.3.21). Genes: SAMN02982931_03282 (A0A1G6DEJ6)
  pyruvate + acetyl-CoA + H2O = (3R)-citramalate + CoA + H(+) [RHEA:19045]

Sub-pathway: L-isoleucine from 2-oxobutanoate
Step 1 of 4: acetolactate synthase (EC 2.2.1.6). Genes: SAMN02982931_03019 (A0A1G6D4Y8), SAMN02982931_03018 (A0A1G6D505)
  2 pyruvate + H(+) = (2S)-2-acetolactate + CO2 [RHEA:25249]
Step 2 of 4: ketol-acid reductoisomerase (NADP(+)) (EC 1.1.1.86); ketol-acid reductoisomerase [NAD(P)(+)] (EC 1.1.1.383). Genes: ilvC (SAMN02982931_03024, A0A1G6D522)
  (2R)-2,3-dihydroxy-3-methylbutanoate + NADP(+) = (2S)-2-acetolactate + NADPH + H(+) [RHEA:22068]
  (2R,3R)-2,3-dihydroxy-3-methylpentanoate + NADP(+) = (S)-2-ethyl-2-hydroxy-3-oxobutanoate + NADPH + H(+) [RHEA:13493]
Step 3 of 4: dihydroxy-acid dehydratase (EC 4.2.1.9). Genes: ilvD (SAMN02982931_02759, A0A1G6CUN1)
  (2R,3R)-2,3-dihydroxy-3-methylpentanoate = (S)-3-methyl-2-oxopentanoate + H2O [RHEA:27694]
  (2R)-2,3-dihydroxy-3-methylbutanoate = 3-methyl-2-oxobutanoate + H2O [RHEA:24809]
Step 4 of 4: branched-chain-amino-acid transaminase (EC 2.6.1.42). Genes: ilvE (SAMN02982931_03712, A0A1G6DSL5)
  L-valine + 2-oxoglutarate = 3-methyl-2-oxobutanoate + L-glutamate [RHEA:24813]
  L-leucine + 2-oxoglutarate = 4-methyl-2-oxopentanoate + L-glutamate [RHEA:18321]
  L-isoleucine + 2-oxoglutarate = (S)-3-methyl-2-oxopentanoate + L-glutamate [RHEA:24801]
